A KEGG organism pathway
Organism: Nocardioides euryhalodurans (Prokaryotes > Bacteria > Actinomycetota > Nocardioides)
Projected from a reference pathway through KEGG orthologs, so not all of it need apply to this organism.

[Reaction sequence 1]
1. Pyruvate + Thiamin diphosphate => 2-(alpha-Hydroxyethyl)thiamine diphosphate. Pyruvate + Thiamin diphosphate <=> 2-(alpha-Hydroxyethyl)thiamine diphosphate + CO2 (R00014, EC 1.2.4.1). Catalysed by pyruvate dehydrogenase E1 component: aceE (EXE57_04320).
2. 2-(alpha-Hydroxyethyl)thiamine diphosphate + Enzyme N6-(lipoyl)lysine <=> [Dihydrolipoyllysine-residue acetyltransferase] S-acetyldihydrolipoyllysine + Thiamin diphosphate (R03270, EC 1.2.4.1). Catalysed by pyruvate dehydrogenase E1 component: aceE.
3. [Dihydrolipoyllysine-residue acetyltransferase] S-acetyldihydrolipoyllysine => Acetyl-CoA + Enzyme N6-(dihydrolipoyl)lysine. Acetyl-CoA + Enzyme N6-(dihydrolipoyl)lysine <=> CoA + [Dihydrolipoyllysine-residue acetyltransferase] S-acetyldihydrolipoyllysine (R02569, EC 2.3.1.12). Catalysed by pyruvate dehydrogenase E2 component (dihydrolipoyllysine-residue acetyltransferase): sucB (EXE57_03695), EXE57_13285.
Alternative to steps 1-3: Pyruvate => Acetyl-CoA. Pyruvate + CoA + NAD+ <=> Acetyl-CoA + CO2 + NADH + H+ (R00209, EC 1.2.1.104). Catalysed by pyruvate dehydrogenase E1 component: aceE; dihydrolipoyl dehydrogenase: lpdA (EXE57_03690), lpdA (EXE57_06980); pyruvate dehydrogenase E2 component (dihydrolipoyllysine-residue acetyltransferase): sucB, EXE57_13285. Alternatively: 2 Reduced ferredoxin + Acetyl-CoA + CO2 + 2 H+ <=> 2 Oxidized ferredoxin + Pyruvate + CoA (R01196, EC 1.2.7.1). Catalysed by pyruvate ferredoxin oxidoreductase alpha subunit: porA (EXE57_05535); pyruvate ferredoxin oxidoreductase beta subunit: EXE57_05540; pyruvate ferredoxin oxidoreductase gamma subunit: EXE57_05530.
4. Enzyme N6-(dihydrolipoyl)lysine <=> Enzyme N6-(lipoyl)lysine. Enzyme N6-(dihydrolipoyl)lysine + NAD+ <=> Enzyme N6-(lipoyl)lysine + NADH + H+ (R07618, EC 1.8.1.4). Catalysed by dihydrolipoyl dehydrogenase: lpdA.

[Reaction sequence 2]
1. Octanoyl-[acp] => [Lipoyl-carrier protein E2]-N6-octanoyl-L-lysine. Octanoyl-[acp] + Lipoyl-carrier protein E2 <=> [Lipoyl-carrier protein E2]-N6-octanoyl-L-lysine + Acyl-carrier protein (R12427, EC 2.3.1.181). Catalysed by lipoyl(octanoyl) transferase: lipB (EXE57_03710).
2. [Lipoyl-carrier protein E2]-N6-octanoyl-L-lysine => Enzyme N6-(dihydrolipoyl)lysine. [Lipoyl-carrier protein E2]-N6-octanoyl-L-lysine + [Fe-S] cluster scaffold protein carrying a [4Fe-4S]2+ cluster + 2 S-Adenosyl-L-methionine + 2 Reduced [2Fe-2S] ferredoxin + 8 H+ <=> Enzyme N6-(dihydrolipoyl)lysine + [Fe-S] cluster scaffold protein + 2 Hydrogen sulfide + 4 Fe2+ + 2 L-Methionine + 2 5'-Deoxyadenosine + 2 Oxidized [2Fe-2S] ferredoxin (R12423, EC 2.8.1.8). Catalysed by lipoyl synthase: lipA (EXE57_03735).
3. From the substrate of step 1: Octanoyl-[acp] => [Glycine cleavage system H]-N6-octanoyl-L-lysine. Octanoyl-[acp] + Glycine cleavage system H <=> [Glycine cleavage system H]-N6-octanoyl-L-lysine + Acyl-carrier protein (R12428, EC 2.3.1.181). Catalysed by lipoyl(octanoyl) transferase: lipB.
4. [Glycine cleavage system H]-N6-octanoyl-L-lysine => Dihydrolipoylprotein. [Glycine cleavage system H]-N6-octanoyl-L-lysine + [Fe-S] cluster scaffold protein carrying a [4Fe-4S]2+ cluster + 2 S-Adenosyl-L-methionine + 2 Reduced [2Fe-2S] ferredoxin + 8 H+ <=> Dihydrolipoylprotein + [Fe-S] cluster scaffold protein + 2 Hydrogen sulfide + 4 Fe2+ + 2 L-Methionine + 2 5'-Deoxyadenosine + 2 Oxidized [2Fe-2S] ferredoxin (R12424, EC 2.8.1.8). Catalysed by lipoyl synthase: lipA.

[Reaction sequence 3]
1. Glycine + Lipoylprotein <=> [Protein]-S8-aminomethyldihydrolipoyllysine + CO2 (R03425, EC 1.4.4.2). Catalysed by glycine cleavage system P protein (glycine dehydrogenase): gcvP (EXE57_02330).
2. [Protein]-S8-aminomethyldihydrolipoyllysine + Tetrahydrofolate <=> Dihydrolipoylprotein + 5,10-Methylenetetrahydrofolate + Ammonia (R04125, EC 2.1.2.10). Catalysed by glycine cleavage system T protein (aminomethyltransferase): gcvT (EXE57_03660).
3. Dihydrolipoylprotein <=> Lipoylprotein. Dihydrolipoylprotein + NAD+ <=> Lipoylprotein + NADH + H+ (R03815, EC 1.8.1.4). Catalysed by dihydrolipoyl dehydrogenase: lpdA.
4. From the substrate of step 2: Glycine + Tetrahydrofolate => Ammonia + 5,10-Methylenetetrahydrofolate. Glycine + Tetrahydrofolate + NAD+ <=> 5,10-Methylenetetrahydrofolate + Ammonia + CO2 + NADH + H+ (R01221, EC 1.4.1.27). Catalysed by glycine cleavage system P protein (glycine dehydrogenase): gcvP; dihydrolipoyl dehydrogenase: lpdA; glycine cleavage system T protein (aminomethyltransferase): gcvT; glycine cleavage system H protein: gcvH (EXE57_02355).

[Further reactions]
Links Enzyme N6-(dihydrolipoyl)lysine + 2-Methylpropanoyl-CoA and [Dihydrolipoyllysine-residue (2-methylpropanoyl)transferase] S-(2-methylpropanoyl)dihydrolipoyllysine. 2-Methylpropanoyl-CoA + Enzyme N6-(dihydrolipoyl)lysine <=> CoA + [Dihydrolipoyllysine-residue (2-methylpropanoyl)transferase] S-(2-methylpropanoyl)dihydrolipoyllysine (R02662, EC 2.3.1.168). Catalysed by 2-oxoisovalerate dehydrogenase E2 component (dihydrolipoyl transacylase): EXE57_13055.
Links Enzyme N6-(dihydrolipoyl)lysine + (S)-2-Methylbutanoyl-CoA and [Dihydrolipoyllysine-residue (2-methylpropanoyl)transferase] S-(2-methylbutanoyl)dihydrolipoyllysine. (S)-2-Methylbutanoyl-CoA + Enzyme N6-(dihydrolipoyl)lysine <=> CoA + [Dihydrolipoyllysine-residue (2-methylpropanoyl)transferase] S-(2-methylbutanoyl)dihydrolipoyllysine (R03174, EC 2.3.1.168). Catalysed by 2-oxoisovalerate dehydrogenase E2 component (dihydrolipoyl transacylase): EXE57_13055.
Links Enzyme N6-(dihydrolipoyl)lysine + 3-Methylbutanoyl-CoA and [Dihydrolipoyllysine-residue (2-methylpropanoyl)transferase] S-(3-methylbutanoyl)dihydrolipoyllysine. 3-Methylbutanoyl-CoA + Enzyme N6-(dihydrolipoyl)lysine <=> CoA + [Dihydrolipoyllysine-residue (2-methylpropanoyl)transferase] S-(3-methylbutanoyl)dihydrolipoyllysine (R04097, EC 2.3.1.168). Catalysed by 2-oxoisovalerate dehydrogenase E2 component (dihydrolipoyl transacylase): EXE57_13055.
2-Oxoglutarate + Thiamin diphosphate => 3-Carboxy-1-hydroxypropyl-ThPP. 2-Oxoglutarate + Thiamin diphosphate <=> 3-Carboxy-1-hydroxypropyl-ThPP + CO2 (R00621, EC 1.2.4.2). Catalysed by multifunctional 2-oxoglutarate metabolism enzyme: EXE57_05265.
3-Carboxy-1-hydroxypropyl-ThPP + Enzyme N6-(lipoyl)lysine <=> [Dihydrolipoyllysine-residue succinyltransferase] S-succinyldihydrolipoyllysine + Thiamin diphosphate (R03316, EC 1.2.4.2). Catalysed by multifunctional 2-oxoglutarate metabolism enzyme: EXE57_05265.
Links Thiamin diphosphate + 3-Methyl-2-oxobutanoic acid and 2-Methyl-1-hydroxypropyl-ThPP. 3-Methyl-2-oxobutanoic acid + Thiamin diphosphate <=> 2-Methyl-1-hydroxypropyl-ThPP + CO2 (R07599, EC 1.2.4.4). Catalysed by 2-oxoisovalerate dehydrogenase E1 component subunit alpha: pdhA (EXE57_13045); 2-oxoisovalerate dehydrogenase E1 component subunit beta: EXE57_13050; 2-oxoisovalerate dehydrogenase E1 component: EXE57_13280, EXE57_17075.
Links 2-Methyl-1-hydroxypropyl-ThPP + Enzyme N6-(lipoyl)lysine and Thiamin diphosphate + [Dihydrolipoyllysine-residue (2-methylpropanoyl)transferase] S-(2-methylpropanoyl)dihydrolipoyllysine. 2-Methyl-1-hydroxypropyl-ThPP + Enzyme N6-(lipoyl)lysine <=> [Dihydrolipoyllysine-residue (2-methylpropanoyl)transferase] S-(2-methylpropanoyl)dihydrolipoyllysine + Thiamin diphosphate (R07600, EC 1.2.4.4). Catalysed by 2-oxoisovalerate dehydrogenase E1 component subunit alpha: pdhA; 2-oxoisovalerate dehydrogenase E1 component subunit beta: EXE57_13050; 2-oxoisovalerate dehydrogenase E1 component: EXE57_13280, EXE57_17075.
Links Thiamin diphosphate + 4-Methyl-2-oxopentanoate and 3-Methyl-1-hydroxybutyl-ThPP. 4-Methyl-2-oxopentanoate + Thiamin diphosphate <=> 3-Methyl-1-hydroxybutyl-ThPP + CO2 (R07601, EC 1.2.4.4). Catalysed by 2-oxoisovalerate dehydrogenase E1 component subunit alpha: pdhA; 2-oxoisovalerate dehydrogenase E1 component subunit beta: EXE57_13050; 2-oxoisovalerate dehydrogenase E1 component: EXE57_13280, EXE57_17075.
Links 3-Methyl-1-hydroxybutyl-ThPP + Enzyme N6-(lipoyl)lysine and Thiamin diphosphate + [Dihydrolipoyllysine-residue (2-methylpropanoyl)transferase] S-(3-methylbutanoyl)dihydrolipoyllysine. 3-Methyl-1-hydroxybutyl-ThPP + Enzyme N6-(lipoyl)lysine <=> [Dihydrolipoyllysine-residue (2-methylpropanoyl)transferase] S-(3-methylbutanoyl)dihydrolipoyllysine + Thiamin diphosphate (R07602, EC 1.2.4.4). Catalysed by 2-oxoisovalerate dehydrogenase E1 component subunit alpha: pdhA; 2-oxoisovalerate dehydrogenase E1 component subunit beta: EXE57_13050; 2-oxoisovalerate dehydrogenase E1 component: EXE57_13280, EXE57_17075.
Links Thiamin diphosphate + (S)-3-Methyl-2-oxopentanoic acid and 2-Methyl-1-hydroxybutyl-ThPP. (S)-3-Methyl-2-oxopentanoic acid + Thiamin diphosphate <=> 2-Methyl-1-hydroxybutyl-ThPP + CO2 (R07603, EC 1.2.4.4). Catalysed by 2-oxoisovalerate dehydrogenase E1 component subunit alpha: pdhA; 2-oxoisovalerate dehydrogenase E1 component subunit beta: EXE57_13050; 2-oxoisovalerate dehydrogenase E1 component: EXE57_13280, EXE57_17075.
Links 2-Methyl-1-hydroxybutyl-ThPP + Enzyme N6-(lipoyl)lysine and Thiamin diphosphate + [Dihydrolipoyllysine-residue (2-methylpropanoyl)transferase] S-(2-methylbutanoyl)dihydrolipoyllysine. 2-Methyl-1-hydroxybutyl-ThPP + Enzyme N6-(lipoyl)lysine <=> [Dihydrolipoyllysine-residue (2-methylpropanoyl)transferase] S-(2-methylbutanoyl)dihydrolipoyllysine + Thiamin diphosphate (R07604, EC 1.2.4.4). Catalysed by 2-oxoisovalerate dehydrogenase E1 component subunit alpha: pdhA; 2-oxoisovalerate dehydrogenase E1 component subunit beta: EXE57_13050; 2-oxoisovalerate dehydrogenase E1 component: EXE57_13280, EXE57_17075.
[Dihydrolipoyllysine-residue succinyltransferase] S-succinyldihydrolipoyllysine => Succinyl-CoA + Enzyme N6-(dihydrolipoyl)lysine. Succinyl-CoA + Enzyme N6-(dihydrolipoyl)lysine <=> CoA + [Dihydrolipoyllysine-residue succinyltransferase] S-succinyldihydrolipoyllysine (R02570, EC 2.3.1.61). Catalysed by multifunctional 2-oxoglutarate metabolism enzyme: EXE57_05265.

The pathway described above: Lipoic acid metabolism - Nocardioides euryhalodurans
KEGG pathway noy00785
Class: Metabolism > Metabolism of cofactors and vitamins

[Modules complete in this genome]
Glycine cleavage system (M00621)
Pyruvate oxidation, pyruvate => acetyl-CoA (M00307)
Lipoic acid biosynthesis, plants and bacteria, octanoyl-ACP => dihydrolipoyl-E2/H (M00881)
